# C5-Branched dibasic acid metabolism - Capnocytophaga endodontalis
KEGG pathway capn00660
Organism: Capnocytophaga endodontalis (Prokaryotes > Bacteria > Bacteroidota > Capnocytophaga)
The steps and any description are KEGG's general ones. This genome's genes are matched to them by orthology.
Only part of this genome's gene assignments is listed here.
Class: Metabolism > Carbohydrate metabolism

Reactions:
  Itaconate <=> Itaconyl-CoA. ATP + Itaconate + CoA <=> ADP + Orthophosphate + Itaconyl-CoA (R02404, EC 6.2.1.5). Catalysed by succinyl-CoA synthetase alpha subunit: CBG49_09535; succinyl-CoA synthetase beta subunit: CBG49_12950.
